5-phospho-alpha-D-ribose 1-diphosphate biosynthesis in Faecalitalea cylindroides

Class: Metabolic intermediate biosynthesis. Proteins placed by automatic annotation (unreviewed entries).

Sub-pathway: 5-phospho-alpha-D-ribose 1-diphosphate from D-ribose 5-phosphate (route I)
Step 1 of 1: ribose-phosphate diphosphokinase (EC 2.7.6.1). Genes: prs (B5F14_05025, A0A1Y4LWB2)
  D-ribose 5-phosphate + ATP = 5-phospho-alpha-D-ribose 1-diphosphate + AMP + H(+) [RHEA:15609]

Not placed at a step:
Member: phosphopentomutase (EC 5.4.2.7). Genes: deoB (B5F14_10025, A0A1Y4LLW1), deoB (B5F14_03050, A0A1Y4LXH7)
  alpha-D-ribose 1-phosphate = D-ribose 5-phosphate [RHEA:18793]
  2-deoxy-alpha-D-ribose 1-phosphate = 2-deoxy-D-ribose 5-phosphate [RHEA:27658]
